# Acarbose and validamycin biosynthesis - Thalassoporum mexicanum
KEGG pathway pseu00525
Organism: Thalassoporum mexicanum (Prokaryotes > Bacteria > Cyanobacteriota > Thalassoporum)
Derived from the reference map by orthology, which does not show that the pathway is active here.
Class: Metabolism > Biosynthesis of other secondary metabolites

## Reactions
D-Glucose 1-phosphate => dTDP-glucose. dTTP + D-Glucose 1-phosphate <=> Diphosphate + dTDP-glucose (R02328, EC 2.7.7.24). Catalysed by glucose-1-phosphate thymidylyltransferase: Pse7367_2513.
dTDP-glucose => dTDP-4-oxo-6-deoxy-D-glucose. dTDP-glucose <=> dTDP-4-oxo-6-deoxy-D-glucose + H2O (R06513, EC 4.2.1.46). Catalysed by dTDP-glucose 4,6-dehydratase: Pse7367_1346.

## Compounds on the reference map, across all species
D-Glucose 1-phosphate; dTDP-glucose; dTDP-4-amino-4,6-dideoxy-D-glucose; Acarbose; dTDP-4-oxo-6-deoxy-D-glucose; Validamycin A; 2-epi-5-epi-Valiolone; 2-epi-5-epi-Valiolone 7-phosphate; 5-epi-Valiolone 7-phosphate; 5-epi-Valiolone; 2-Keto-5-epi-valiolone; Valienone; Valienone 7-phosphate; Salbostatin; Cetoniacytone A; Validoxylamine A; alpha-D-Sedoheptulopyranose 7-phosphate; Acarbose 7IV-phosphate; 5-epi-Valiolol 7-phosphate; 1-epi-Valienol 7-phosphate; 1,7-Diphospho-1-epi-valienol; NDP-1-epi-valienol 7-phosphate; dTDP-acarviose-7-phosphate; 1-epi-Valienol 1-phosphate; NDP-1-epi-valienol; Salbostatin 6'-phosphate; Validamine 7-phosphate; Validone 7-phosphate; Validoxylamine A 7'-phosphate; 2-Amino-5-epi-valiolone; 2-Aminovalienone; Cetoniacytone B; Validamycin B; Valienol 1-phosphate; GDP-valienol; Valienol 7-phosphate

## Related pathways
Pentose phosphate pathway; Amino sugar and nucleotide sugar metabolism
